Pathway: Peptidoglycan biosynthesis - Corynebacterium poyangense
KEGG pathway cpoy00550
Organism: Corynebacterium poyangense (Prokaryotes > Bacteria > Actinomycetota > Corynebacterium)
Projected from a reference pathway through KEGG orthologs, so not all of it need apply to this organism.
Class: Metabolism > Glycan biosynthesis and metabolism

Reactions:
- UDP-N-acetyl-alpha-D-glucosamine => UDP-N-acetyl-3-(1-carboxyvinyl)-D-glucosamine. Phosphoenolpyruvate + UDP-N-acetyl-alpha-D-glucosamine <=> UDP-N-acetyl-3-(1-carboxyvinyl)-D-glucosamine + Orthophosphate (R00660, EC 2.5.1.7). Catalysed by UDP-N-acetylglucosamine 1-carboxyvinyltransferase: murA (GP475_10000).
- UDP-N-acetyl-3-(1-carboxyvinyl)-D-glucosamine => UDP-N-acetylmuramate. UDP-N-acetylmuramate + NAD+ <=> UDP-N-acetyl-3-(1-carboxyvinyl)-D-glucosamine + NADH + H+ (R03191, EC 1.3.1.98). Catalysed by UDP-N-acetylmuramate dehydrogenase: GP475_01825.
- UDP-N-acetylmuramate => UDP-N-acetylmuramoyl-L-alanine. ATP + UDP-N-acetylmuramate + L-Alanine <=> ADP + Orthophosphate + UDP-N-acetylmuramoyl-L-alanine (R03193, EC 6.3.2.8). Catalysed by UDP-N-acetylmuramate--alanine ligase: GP475_07830.
- UDP-N-acetylmuramoyl-L-alanine => UDP-N-acetylmuramoyl-L-alanyl-D-glutamate. ATP + UDP-N-acetylmuramoyl-L-alanine + D-Glutamate <=> ADP + Orthophosphate + UDP-N-acetylmuramoyl-L-alanyl-D-glutamate (R02783, EC 6.3.2.9). Catalysed by UDP-N-acetylmuramoylalanine--D-glutamate ligase: GP475_07845.
- UDP-N-acetylmuramoyl-L-alanyl-gamma-D-glutamyl-L-lysine + D-Alanyl-D-alanine => UDPMurNAc(oyl-L-Ala-D-gamma-Glu-L-Lys-D-Ala-D-Ala). ATP + UDP-N-acetylmuramoyl-L-alanyl-gamma-D-glutamyl-L-lysine + D-Alanyl-D-alanine <=> ADP + Orthophosphate + UDPMurNAc(oyl-L-Ala-D-gamma-Glu-L-Lys-D-Ala-D-Ala) (R04573, EC 6.3.2.10). Catalysed by UDP-N-acetylmuramoyl-tripeptide--D-alanyl-D-alanine ligase: murF (GP475_07855).
- UDPMurNAc(oyl-L-Ala-D-gamma-Glu-L-Lys-D-Ala-D-Ala) + di-trans,poly-cis-Undecaprenyl phosphate => MurAc(oyl-L-Ala-D-gamma-Glu-L-Lys-D-Ala-D-Ala)-diphospho-undecaprenol. UDPMurNAc(oyl-L-Ala-D-gamma-Glu-L-Lys-D-Ala-D-Ala) + di-trans,poly-cis-Undecaprenyl phosphate <=> UMP + MurAc(oyl-L-Ala-D-gamma-Glu-L-Lys-D-Ala-D-Ala)-diphospho-undecaprenol (R05629, EC 2.7.8.13). Catalysed by phospho-N-acetylmuramoyl-pentapeptide-transferase: GP475_07850.
- MurAc(oyl-L-Ala-D-gamma-Glu-L-Lys-D-Ala-D-Ala)-diphospho-undecaprenol => Undecaprenyl-diphospho-N-acetylmuramoyl-(N-acetylglucosamine)-L-alanyl-gamma-D-glutamyl-L-lysyl-D-alanyl-D-alanine. MurAc(oyl-L-Ala-D-gamma-Glu-L-Lys-D-Ala-D-Ala)-diphospho-undecaprenol + UDP-N-acetyl-alpha-D-glucosamine <=> Undecaprenyl-diphospho-N-acetylmuramoyl-(N-acetylglucosamine)-L-alanyl-gamma-D-glutamyl-L-lysyl-D-alanyl-D-alanine + UDP (R05662, EC 2.4.1.227). Catalysed by UDP-N-acetylglucosamine--N-acetylmuramyl-(pentapeptide) pyrophosphoryl-undecaprenol N-acetylglucosamine transferase: murG (GP475_07835).
- Undecaprenyl-diphospho-N-acetylmuramoyl-(N-acetylglucosamine)-L-alanyl-gamma-D-glutamyl-L-lysyl-D-alanyl-D-alanine => Undecaprenyl-diphospho-N-acetylmuramoyl-(N-acetylglucosamine)-L-alanyl-D-isoglutaminyl-L-lysyl-D-alanyl-D-alanine. ATP + Undecaprenyl-diphospho-N-acetylmuramoyl-(N-acetylglucosamine)-L-alanyl-gamma-D-glutamyl-L-lysyl-D-alanyl-D-alanine + Ammonia <=> ADP + Orthophosphate + Undecaprenyl-diphospho-N-acetylmuramoyl-(N-acetylglucosamine)-L-alanyl-D-isoglutaminyl-L-lysyl-D-alanyl-D-alanine (R05030, EC 6.3.5.13). Catalysed by lipid II isoglutaminyl synthase (glutamine-hydrolysing): GP475_01320; lipid II isoglutaminyl synthase (glutamine-hydrolysing): GP475_01325.
- UDP-N-acetylmuramoyl-L-alanyl-D-glutamate => UDP-N-acetylmuramoyl-L-alanyl-gamma-D-glutamyl-meso-2,6-diaminopimelate. ATP + UDP-N-acetylmuramoyl-L-alanyl-D-glutamate + meso-2,6-Diaminoheptanedioate <=> ADP + Orthophosphate + UDP-N-acetylmuramoyl-L-alanyl-gamma-D-glutamyl-meso-2,6-diaminopimelate (R02788, EC 6.3.2.13). Catalysed by UDP-N-acetylmuramoyl-L-alanyl-D-glutamate--2,6-diaminopimelate ligase: GP475_07860.
- UDP-N-acetylmuramoyl-L-alanyl-gamma-D-glutamyl-meso-2,6-diaminopimelate + D-Alanyl-D-alanine => UDP-N-acetylmuramoyl-L-alanyl-D-glutamyl-6-carboxy-L-lysyl-D-alanyl-D-alanine. ATP + UDP-N-acetylmuramoyl-L-alanyl-gamma-D-glutamyl-meso-2,6-diaminopimelate + D-Alanyl-D-alanine <=> ADP + Orthophosphate + UDP-N-acetylmuramoyl-L-alanyl-D-glutamyl-6-carboxy-L-lysyl-D-alanyl-D-alanine (R04617, EC 6.3.2.10). Catalysed by UDP-N-acetylmuramoyl-tripeptide--D-alanyl-D-alanine ligase: murF.
- UDP-N-acetylmuramoyl-L-alanyl-D-glutamyl-6-carboxy-L-lysyl-D-alanyl-D-alanine + di-trans,poly-cis-Undecaprenyl phosphate => Undecaprenyl-diphospho-N-acetylmuramoyl-L-alanyl-D-glutamyl-meso-2,6-diaminopimeloyl-D-alanyl-D-alanine. UDP-N-acetylmuramoyl-L-alanyl-D-glutamyl-6-carboxy-L-lysyl-D-alanyl-D-alanine + di-trans,poly-cis-Undecaprenyl phosphate <=> UMP + Undecaprenyl-diphospho-N-acetylmuramoyl-L-alanyl-D-glutamyl-meso-2,6-diaminopimeloyl-D-alanyl-D-alanine (R05630, EC 2.7.8.13). Catalysed by phospho-N-acetylmuramoyl-pentapeptide-transferase: GP475_07850.
- Undecaprenyl-diphospho-N-acetylmuramoyl-L-alanyl-D-glutamyl-meso-2,6-diaminopimeloyl-D-alanyl-D-alanine => Undecaprenyl-diphospho-N-acetylmuramoyl-(N-acetylglucosamine)-L-alanyl-D-glutamyl-meso-2,6-diaminopimeloyl-D-alanyl-D-alanine. Undecaprenyl-diphospho-N-acetylmuramoyl-L-alanyl-D-glutamyl-meso-2,6-diaminopimeloyl-D-alanyl-D-alanine + UDP-N-acetyl-alpha-D-glucosamine <=> Undecaprenyl-diphospho-N-acetylmuramoyl-(N-acetylglucosamine)-L-alanyl-D-glutamyl-meso-2,6-diaminopimeloyl-D-alanyl-D-alanine + UDP (R05032, EC 2.4.1.227). Catalysed by UDP-N-acetylglucosamine--N-acetylmuramyl-(pentapeptide) pyrophosphoryl-undecaprenol N-acetylglucosamine transferase: murG.
- UDP-N-acetyl-3-(1-carboxyvinyl)-D-glucosamine => UDP-N-acetylmuramate. UDP-N-acetylmuramate + NADP+ <=> UDP-N-acetyl-3-(1-carboxyvinyl)-D-glucosamine + NADPH + H+ (R03192, EC 1.3.1.98). Catalysed by UDP-N-acetylmuramate dehydrogenase: GP475_01825.
- D-Alanine <=> D-Alanyl-D-alanine. ATP + 2 D-Alanine <=> ADP + Orthophosphate + D-Alanyl-D-alanine (R01150, EC 6.3.2.4). Catalysed by D-alanine-D-alanine ligase: GP475_05325.
- trans,trans-Farnesyl diphosphate => di-trans,poly-cis-Undecaprenyl diphosphate. trans,trans-Farnesyl diphosphate + 8 Isopentenyl diphosphate <=> di-trans,poly-cis-Undecaprenyl diphosphate + 8 Diphosphate (R06447, EC 2.5.1.31). Catalysed by undecaprenyl diphosphate synthase: GP475_08305.
- di-trans,poly-cis-Undecaprenyl diphosphate => di-trans,poly-cis-Undecaprenyl phosphate. di-trans,poly-cis-Undecaprenyl diphosphate + H2O <=> di-trans,poly-cis-Undecaprenyl phosphate + Orthophosphate (R05627, EC 3.6.1.27). Catalysed by undecaprenyl-diphosphatase: GP475_05965.

Other genes on the map:
- GP475_07865: penicillin-binding protein 2 [K03587; EC 3.4.16.4]
- GP475_00185: penicillin-binding protein 2 [K05364]
- GP475_02920: D-alanyl-D-alanine carboxypeptidase [K07258; EC 3.4.16.4]
- dacB (GP475_10730): D-alanyl-D-alanine carboxypeptidase/D-alanyl-D-alanine-endopeptidase [K07259; EC 3.4.16.4, 3.4.21.-]
